A KEGG organism pathway
Organism: Pyrobaculum arsenaticum (Prokaryotes > Archaea > Thermoproteota > Pyrobaculum)
Genes are placed on KEGG's reference pathway by orthology. The organism may not use every step.

## Reactions
- 3-Oxopalmitoyl-CoA <=> Tetradecanoyl-CoA + Acetyl-CoA. Tetradecanoyl-CoA + Acetyl-CoA <=> CoA + 3-Oxopalmitoyl-CoA (R03991, EC 2.3.1.16). Catalysed by acetyl-CoA acyltransferase: Pars_1071.
- 3-Oxotetradecanoyl-CoA <=> Lauroyl-CoA + Acetyl-CoA. Lauroyl-CoA + Acetyl-CoA <=> CoA + 3-Oxotetradecanoyl-CoA (R03858, EC 2.3.1.16). Catalysed by acetyl-CoA acyltransferase: Pars_1071.
- 3-Oxododecanoyl-CoA <=> Decanoyl-CoA + Acetyl-CoA. Decanoyl-CoA + Acetyl-CoA <=> CoA + 3-Oxododecanoyl-CoA (R04742, EC 2.3.1.16). Catalysed by acetyl-CoA acyltransferase: Pars_1071.
- 3-Oxodecanoyl-CoA <=> Octanoyl-CoA + Acetyl-CoA. Octanoyl-CoA + Acetyl-CoA <=> CoA + 3-Oxodecanoyl-CoA (R03778, EC 2.3.1.16). Catalysed by acetyl-CoA acyltransferase: Pars_1071.
- 3-Oxooctanoyl-CoA <=> Hexanoyl-CoA + Acetyl-CoA. Hexanoyl-CoA + Acetyl-CoA <=> CoA + 3-Oxooctanoyl-CoA (R04747, EC 2.3.1.16). Catalysed by acetyl-CoA acyltransferase: Pars_1071.
- 3-Oxohexanoyl-CoA <=> Butanoyl-CoA + Acetyl-CoA. Acetyl-CoA + Butanoyl-CoA <=> CoA + 3-Oxohexanoyl-CoA (R01177, EC 2.3.1.16, 2.3.1.9). Catalysed by acetyl-CoA C-acetyltransferase: Pars_0309, Pars_0457, Pars_0795; acetyl-CoA acyltransferase: Pars_1071.
- Acetoacetyl-CoA <=> Acetyl-CoA. 2 Acetyl-CoA <=> CoA + Acetoacetyl-CoA (R00238, EC 2.3.1.16, 2.3.1.9). Catalysed by acetyl-CoA C-acetyltransferase: Pars_0309, Pars_0457, Pars_0795; acetyl-CoA acyltransferase: Pars_1071.
- Hexadecanoic acid <=> Palmitoyl-CoA. ATP + Hexadecanoic acid + CoA <=> AMP + Palmitoyl-CoA + Diphosphate (R01280, EC 6.2.1.3). Catalysed by long-chain-fatty-acid---CoA ligase: Pars_0455.
- Primary alcohol <=> Aldehyde. Primary alcohol + NAD+ <=> Aldehyde + NADH + H+ (R00623, EC 1.1.1.1). Catalysed by alcohol dehydrogenase: Pars_0547; alcohol dehydrogenase, propanol-preferring: Pars_0396, Pars_0547.

The pathway described above: Fatty acid degradation - Pyrobaculum arsenaticum
KEGG pathway pas00071
Class: Metabolism > Lipid metabolism

## Modules complete in this genome
- beta-Oxidation, acyl-CoA synthesis (M00086)
